Nicotinate and nicotinamide metabolism - Aeromonas dhakensis
KEGG pathway adh00760
Organism: Aeromonas dhakensis (Prokaryotes > Bacteria > other Gammaproteobacteria > Aeromonas)
Genes are placed on KEGG's reference pathway by orthology. The organism may not use every step.
Class: Metabolism > Metabolism of cofactors and vitamins

## NAD biosynthesis, aspartate => quinolinate => NAD (module M00115, complete in this genome)
(1) L-Aspartate => Iminoaspartate. L-Aspartate + Oxygen <=> Iminoaspartate + Hydrogen peroxide (R00481, EC 1.4.3.16). Catalysed by L-aspartate oxidase: CK627_07890.
(2) Iminoaspartate => Quinolinate. Quinolinate + 2 H2O + Orthophosphate <=> Iminoaspartate + Glycerone phosphate (R04292, EC 2.5.1.72). Catalysed by quinolinate synthase: CK627_00090.
(3) Quinolinate => Nicotinate D-ribonucleotide. Nicotinate D-ribonucleotide + Diphosphate + CO2 <=> Quinolinate + 5-Phospho-alpha-D-ribose 1-diphosphate (R03348, EC 2.4.2.19). Catalysed by nicotinate-nucleotide pyrophosphorylase (carboxylating): CK627_01570.
(4) Nicotinate D-ribonucleotide <=> Deamino-NAD+. ATP + Nicotinate D-ribonucleotide <=> Diphosphate + Deamino-NAD+ (R03005, EC 2.7.7.18). Catalysed by nicotinate-nucleotide adenylyltransferase: CK627_09475.
(5) Deamino-NAD+ => NAD+. ATP + Deamino-NAD+ + L-Glutamine + H2O <=> AMP + Diphosphate + NAD+ + L-Glutamate (R00257, EC 6.3.5.1). Catalysed by NAD+ synthase (glutamine-hydrolysing): CK627_07300.

## Further reactions
Succinate semialdehyde => Succinate. Succinate semialdehyde + NAD+ + H2O <=> Succinate + NADH + H+ (R00713, EC 1.2.1.16). Catalysed by succinate-semialdehyde dehydrogenase / glutarate-semialdehyde dehydrogenase: gabD (CK627_10795).
Succinate semialdehyde => Succinate. Succinate semialdehyde + NADP+ + H2O <=> Succinate + NADPH + H+ (R00714, EC 1.2.1.16, 1.2.1.79). Catalysed by succinate-semialdehyde dehydrogenase / glutarate-semialdehyde dehydrogenase: gabD.
Nicotinate D-ribonucleotide <=> Nicotinate. Nicotinate D-ribonucleotide + Diphosphate + ADP + Orthophosphate <=> Nicotinate + 5-Phospho-alpha-D-ribose 1-diphosphate + ATP + H2O + H+ (R01724, EC 6.3.4.21). Catalysed by nicotinate phosphoribosyltransferase: pncB (CK627_03325).
Nicotinate D-ribonucleotide => Nicotinate D-ribonucleoside. Nicotinate D-ribonucleotide + H2O <=> Nicotinate D-ribonucleoside + Orthophosphate (R03346, EC 3.1.3.5). Catalysed by 5'-nucleotidase: CK627_09990, CK627_16470; 5'-nucleotidase: CK627_12560; 5'/3'-nucleotidase: CK627_08065; 5'-nucleotidase / UDP-sugar diphosphatase: CK627_21190.
Nicotinate D-ribonucleoside <=> Nicotinate. Nicotinate D-ribonucleoside + Orthophosphate <=> Nicotinate + alpha-D-Ribose 1-phosphate + H+ (R02295, EC 2.4.2.1). Catalysed by purine-nucleoside phosphorylase: deoD (CK627_00425), deoD (CK627_10730).
Deamino-NAD+ => Nicotinate D-ribonucleotide. Deamino-NAD+ + H2O <=> AMP + Nicotinate D-ribonucleotide (R03004, EC 3.6.1.22, 3.6.1.9). Catalysed by NAD+ diphosphatase: CK627_07795; nucleoside triphosphate diphosphatase: CK627_08030.
Nicotinamide => Nicotinate. Nicotinamide + H2O <=> Nicotinate + Ammonia (R01268, EC 3.5.1.19). Catalysed by nicotinamidase/pyrazinamidase: CK627_03320.
NAD+ => Nicotinamide D-ribonucleotide. NAD+ + H2O <=> AMP + Nicotinamide D-ribonucleotide (R00103, EC 3.6.1.22, 3.6.1.9). Catalysed by NAD+ diphosphatase: CK627_07795; nucleoside triphosphate diphosphatase: CK627_08030.
Nicotinamide D-ribonucleotide <=> NAD+. ATP + Nicotinamide D-ribonucleotide <=> Diphosphate + NAD+ (R00137, EC 2.7.7.18). Catalysed by nicotinate-nucleotide adenylyltransferase: CK627_09475.
NAD+ => NADP+. ATP + NAD+ <=> ADP + NADP+ (R00104, EC 2.7.1.23). Catalysed by NAD+ kinase: CK627_10865.
NAD+ => Nicotinamide. NAD+ + Histone N6-acetyl-L-lysine + H2O <=> Nicotinamide + Histone-L-lysine + O-Acetyl-ADP-ribose + H+ (R10633, EC 2.3.1.286). Catalysed by NAD-dependent protein deacetylase/lipoamidase: CK627_15460.
NAD+ => Nicotinamide. NAD+ + Protein N6-acetyl-L-lysine + H2O <=> Nicotinamide + Protein lysine + O-Acetyl-ADP-ribose + H+ (R10634, EC 2.3.1.286). Catalysed by NAD-dependent protein deacetylase/lipoamidase: CK627_15460.
NAD+ <=> NADP+. NADPH + NAD+ + H+ <=> NADP+ + NADH + H+ (R13176, EC 7.1.1.1). Catalysed by proton-translocating NAD(P)+ transhydrogenase subunit alpha: pntA (CK627_02645); proton-translocating NAD(P)+ transhydrogenase subunit beta: CK627_02640.
Nicotinamide D-ribonucleotide => Nicotinate D-ribonucleotide. Nicotinamide D-ribonucleotide + H2O <=> Nicotinate D-ribonucleotide + Ammonia (R02322, EC 3.5.1.42). Catalysed by nicotinamide-nucleotide amidase: CK627_00805.
Nicotinamide D-ribonucleotide => Nicotinamide-beta-riboside. Nicotinamide D-ribonucleotide + H2O <=> Nicotinamide-beta-riboside + Orthophosphate (R02323, EC 3.1.3.5). Catalysed by 5'-nucleotidase: CK627_09990, CK627_16470; 5'-nucleotidase: CK627_12560; 5'/3'-nucleotidase: CK627_08065; 5'-nucleotidase / UDP-sugar diphosphatase: CK627_21190.
Nicotinamide-beta-riboside <=> Nicotinamide. Nicotinamide-beta-riboside + Orthophosphate <=> Nicotinamide + alpha-D-Ribose 1-phosphate (R02294, EC 2.4.2.1). Catalysed by purine-nucleoside phosphorylase: deoD.

## Modules complete in this genome
NAD biosynthesis, aspartate => quinolinate => NAD (M00115)
